L-arginine biosynthesis in Paenibacillus agri

Class: Amino-acid biosynthesis. Proteins placed by automatic annotation (unreviewed entries).

Sub-pathway: N(2)-acetyl-L-ornithine from L-glutamate
Step 1 of 4: amino-acid N-acetyltransferase (EC 2.3.1.1); glutamate N-acetyltransferase (EC 2.3.1.35). Genes: argJ (HPT30_11405, A0A850ENQ6)
  L-glutamate + acetyl-CoA = N-acetyl-L-glutamate + CoA + H(+) [RHEA:24292]
  N(2)-acetyl-L-ornithine + L-glutamate = N-acetyl-L-glutamate + L-ornithine [RHEA:15349]
Step 2 of 4: acetylglutamate kinase (EC 2.7.2.8). Genes: argB (HPT30_11410, A0A850EIQ9)
  N-acetyl-L-glutamate + ATP = N-acetyl-L-glutamyl 5-phosphate + ADP [RHEA:14629]
Step 3 of 4: N-acetyl-gamma-glutamyl-phosphate reductase (EC 1.2.1.38). Genes: argC (HPT30_11400, A0A850EHY7)
  N-acetyl-L-glutamate 5-semialdehyde + phosphate + NADP(+) = N-acetyl-L-glutamyl 5-phosphate + NADPH + H(+) [RHEA:21588]
Step 4 of 4: acetylornithine transaminase (EC 2.6.1.11). Genes: argD (HPT30_11415, A0A850EKP3)
  N(2)-acetyl-L-ornithine + 2-oxoglutarate = N-acetyl-L-glutamate 5-semialdehyde + L-glutamate [RHEA:18049]

Sub-pathway: carbamoyl phosphate from bicarbonate
Step 1 of 1: carbamoyl-phosphate synthase (glutamine-hydrolyzing) (EC 6.3.5.5). Genes: carA (HPT30_19040, A0A850EPP5)
  hydrogencarbonate + L-glutamine + 2 ATP + H2O = carbamoyl phosphate + L-glutamate + 2 ADP + phosphate + 2 H(+) [RHEA:18633]
  L-glutamine + H2O = L-glutamate + NH4(+) [RHEA:15889]
Step 1 of 1: carbamoyl-phosphate synthase (glutamine-hydrolyzing) (EC 6.3.5.5); carbamoyl-phosphate synthase (ammonia) (EC 6.3.4.16). Genes: carB (HPT30_19045, A0A850ESE5)
  hydrogencarbonate + L-glutamine + 2 ATP + H2O = carbamoyl phosphate + L-glutamate + 2 ADP + phosphate + 2 H(+) [RHEA:18633]
  hydrogencarbonate + NH4(+) + 2 ATP = carbamoyl phosphate + 2 ADP + phosphate + 2 H(+) [RHEA:18029]

Sub-pathway: L-arginine from L-ornithine and carbamoyl phosphate
Step 2 of 3: argininosuccinate synthase (EC 6.3.4.5). Genes: argG (HPT30_11425, A0A850EJ68)
  L-citrulline + L-aspartate + ATP = 2-(N(omega)-L-arginino)succinate + AMP + diphosphate + H(+) [RHEA:10932]
Step 3 of 3: argininosuccinate lyase (EC 4.3.2.1). Genes: argH (HPT30_11430, A0A850EMK7), argH (HPT30_06990, A0A850EPX2)
  2-(N(omega)-L-arginino)succinate = fumarate + L-arginine [RHEA:24020]

Not placed at a step:
Other members. Genes: argR (HPT30_19875, A0A850ENA2)
